Pyrimidine synthesis in Clostridium sp 7 2 43FAA
Subsystem of AGORA2 Clostridium sp 7 2 43FAA, a genome-scale metabolic model of Clostridium sp 7 2 43FAA, version 2.01. It holds 22 reactions and 17 genes.

1. Carbamoyl-Phosphate Synthase (Glutamine-Hydrolysing), EC 6.3.5.5
   2 ATP + L-glutamine + H2O + Bicarbonate → 2 ADP + Carbamoyl phosphate + L-glutamate + 2 H+ + phosphate  (cytosol)
   Genes: 457396.3.3055_4.peg or 457396.3.3056_1.peg

2. aspartate carbamoyltransferase, EC 2.1.3.2
   L-aspartate + Carbamoyl phosphate → N-Carbamoyl-L-aspartate + H+ + phosphate  (cytosol)
   Genes: 457396.3.863_5.peg

3. Dihydroorotase, EC 3.5.2.3
   (S)-dihydroorotate + H2O ⇌ N-Carbamoyl-L-aspartate + H+  (cytosol)
   Genes: 457396.3.865_6.peg

4. CTP Synthase (Glutamine), EC 6.3.4.2
   ATP + L-glutamine + H2O + UTP → ADP + CTP + L-glutamate + 2 H+ + phosphate  (cytosol)
   Genes: 457396.3.2914_19.peg

5. (S)-Dihydroorotateoxygen oxidoreductase, EC 1.3.3.1
   (S)-dihydroorotate + O2 → Hydrogen peroxide + Orotate  (cytosol)
   Genes: 457396.3.peg.867 and 457396.3.peg.868

6. Orotidine-5-phosphate pyrophosphate phosphoribosyltransferase, EC 2.4.2.10
   Orotate + 5-Phospho-alpha-D-ribose 1-diphosphate → Orotidine 5-phosphate + Diphosphate  (cytosol)
   Genes: 457396.3.1296_13.peg

7. Orotidine-5-Phosphate Decarboxylase, EC 4.1.1.23
   H+ + Orotidine 5-phosphate → CO2 + UMP  (cytosol)
   Genes: 457396.3.866_14.peg

8. Uridine Kinase (ATP:Uridine), EC 2.7.1.213, 2.7.1.48
   ATP + Uridine → ADP + H+ + UMP  (cytosol)
   Genes: 457396.3.peg.1762 or 457396.3.peg.343

9. cytidine kinase (dCTP:Cytidine), EC 2.7.1.48
   Cytidine + dCTP → CMP + dCDP + H+  (cytosol)
   Genes: 457396.3.peg.1762

10. cytidine kinase (dUTP:Cytidine), EC 2.7.1.48
   Cytidine + dUTP → CMP + dUDP + H+  (cytosol)
   Genes: 457396.3.peg.1762

11. cytidine kinase (dATP:Cytidine), EC 2.7.1.48
   Cytidine + dATP → CMP + dADP + H+  (cytosol)
   Genes: 457396.3.peg.1762

12. cytidine kinase (dGTP:Cytidine), EC 2.7.1.48
   Cytidine + dGTP → CMP + dGDP + H+  (cytosol)
   Genes: 457396.3.peg.1762

13. cytidine kinase (dTTP:Cytidine), EC 2.7.1.48
   Cytidine + dTTP → CMP + dTDP + H+  (cytosol)
   Genes: 457396.3.peg.1762

14. uridine kinase (GTP:Uridine), EC 2.7.1.48
   GTP + Uridine → GDP + H+ + UMP  (cytosol)
   Genes: 457396.3.peg.1762 or 457396.3.peg.343

15. uridine kinase (ITP:Uridine), EC 2.7.1.48
   ITP(3-) + Uridine → H+ + IDP(3-) + UMP  (cytosol)
   Genes: 457396.3.peg.1762 or 457396.3.peg.343

16. uridine kinase (UTP:Uridine), EC 2.7.1.48
   Uridine + UTP → H+ + UDP + UMP  (cytosol)
   Genes: 457396.3.peg.1762

17. uridine kinase (dCTP:Uridine), EC 2.7.1.48
   dCTP + Uridine → dCDP + H+ + UMP  (cytosol)
   Genes: 457396.3.peg.1762

18. uridine kinase (dUTP:Uridine), EC 2.7.1.48
   dUTP + Uridine → dUDP + H+ + UMP  (cytosol)
   Genes: 457396.3.peg.1762

19. uridine kinase (dATP:Uridine), EC 2.7.1.48
   dATP + Uridine → dADP + H+ + UMP  (cytosol)
   Genes: 457396.3.peg.1762

20. uridine kinase (dGTP:Uridine), EC 2.7.1.48
   dGTP + Uridine → dGDP + H+ + UMP  (cytosol)
   Genes: 457396.3.peg.1762

21. uridine kinase (dTTP:Uridine), EC 2.7.1.48
   dTTP + Uridine → dTDP + H+ + UMP  (cytosol)
   Genes: 457396.3.peg.1762

22. yUMP synthetase, EC 4.2.1.70
   alpha-D-Ribose 5-phosphate + uracil ⇌ H2O + Pseudouridine 5-phosphate  (cytosol)
   Genes: (457396.3.peg.1068 and 457396.3.peg.1279 and 457396.3.peg.2700 and 457396.3.peg.2956) or (457396.3.peg.1336 and 457396.3.peg.1670)